Organism: Zea mays NC358
Source: MaizeGDB_E2P2_NC358 E2P2 pathway table (computationally predicted pathway/genome database)

Reactions in order:
1. 2 H2O + UTP => 2 H+ + 2 phosphate + UMP (EC 3.6.1.5)
   enzyme: apyrase, encoded by Zm00037ab016010, Zm00037ab016220, Zm00037ab023690, Zm00037ab041370, Zm00037ab044450, Zm00037ab060260, Zm00037ab111430, Zm00037ab112620, Zm00037ab126690, Zm00037ab157640, Zm00037ab169160, Zm00037ab183110, Zm00037ab197620, Zm00037ab197630, Zm00037ab197640, Zm00037ab197650, Zm00037ab244110, Zm00037ab247280, Zm00037ab294450, Zm00037ab334940, Zm00037ab395600, Zm00037ab409230
   follows step 5
2. UDP + H2O => phosphate + UMP + H+ (EC 3.6.1.6)
   no enzyme is linked to this step in the database
   follows step 3
3. ATP + UMP => ADP + UDP (EC 2.7.4.22, 2.7.4.14)
   enzyme: UMP kinase, encoded by Zm00037ab084600, Zm00037ab140760, Zm00037ab260080, Zm00037ab366600
   follows step 1
4. H2O + UTP => H+ + phosphate + UDP (EC 3.6.1.15)
   enzyme: nucleoside-triphosphate phosphatase, encoded by Zm00037ab002520, Zm00037ab002720, Zm00037ab018630, Zm00037ab031950, Zm00037ab041370, Zm00037ab395600
   follows step 5
5. ATP + UDP => ADP + UTP (EC 2.7.4.6)
   enzyme: nucleoside-diphosphate kinase, encoded by Zm00037ab023800, Zm00037ab082220, Zm00037ab183800, Zm00037ab248520, Zm00037ab302220, Zm00037ab349370, Zm00037ab414540, Zm00037ab414690, Zm00037ab425700
   follows step 3
6. ATP + UTP + L-glutamine + H2O => 2 H+ + ADP + phosphate + CTP + L-glutamate (EC 6.3.4.2)
   enzyme: CTP synthase (glutamine hydrolyzing), encoded by Zm00037ab137690, Zm00037ab159040, Zm00037ab162810, Zm00037ab300780, Zm00037ab348070, Zm00037ab362510, Zm00037ab363570
7. H2O + CTP => H+ + phosphate + CDP (EC 3.6.1.15)
   enzyme: nucleoside-triphosphate phosphatase, encoded by Zm00037ab002520, Zm00037ab002720, Zm00037ab018630, Zm00037ab031950, Zm00037ab041370, Zm00037ab395600
8. ADP + CTP => ATP + CDP (EC 2.7.4.6)
   enzyme: nucleoside-diphosphate kinase, encoded by Zm00037ab023800, Zm00037ab082220, Zm00037ab183800, Zm00037ab248520, Zm00037ab302220, Zm00037ab349370, Zm00037ab414540, Zm00037ab414690, Zm00037ab425700
   follows step 6
9. CDP + H2O => phosphate + CMP + H+ (EC 3.6.1.6)
   enzyme: nucleoside diphosphate phosphatase, encoded by Zm00037ab018630, Zm00037ab294450, Zm00037ab395600
   follows step 7, 11
10. 2 H2O + CTP => 2 H+ + 2 phosphate + CMP (EC 3.6.1.5)
   enzyme: apyrase, encoded by Zm00037ab016010, Zm00037ab016220, Zm00037ab023690, Zm00037ab041370, Zm00037ab044450, Zm00037ab060260, Zm00037ab111430, Zm00037ab112620, Zm00037ab126690, Zm00037ab157640, Zm00037ab169160, Zm00037ab183110, Zm00037ab197620, Zm00037ab197630, Zm00037ab197640, Zm00037ab197650, Zm00037ab244110, Zm00037ab247280, Zm00037ab294450, Zm00037ab334940, Zm00037ab395600, Zm00037ab409230
   follows step 6
11. ATP + CMP <=> ADP + CDP (EC 2.7.4.14, 2.7.4.25)
   enzyme: UMP/CMP kinase, encoded by Zm00037ab194840, Zm00037ab260080, Zm00037ab272860, Zm00037ab423360
   follows step 9

Genes (49): Zm00037ab016010, Zm00037ab016220, Zm00037ab023690, Zm00037ab041370, Zm00037ab044450, Zm00037ab060260, Zm00037ab111430, Zm00037ab112620, Zm00037ab126690, Zm00037ab157640, Zm00037ab169160, Zm00037ab183110, Zm00037ab197620, Zm00037ab197630, Zm00037ab197640, Zm00037ab197650, Zm00037ab244110, Zm00037ab247280, Zm00037ab294450, Zm00037ab334940, Zm00037ab395600, Zm00037ab409230, Zm00037ab084600, Zm00037ab140760, Zm00037ab260080, Zm00037ab366600, Zm00037ab002520, Zm00037ab002720, Zm00037ab018630, Zm00037ab031950, Zm00037ab023800, Zm00037ab082220, Zm00037ab183800, Zm00037ab248520, Zm00037ab302220, Zm00037ab349370, Zm00037ab414540, Zm00037ab414690, Zm00037ab425700, Zm00037ab137690, Zm00037ab159040, Zm00037ab162810, Zm00037ab300780, Zm00037ab348070, Zm00037ab362510, Zm00037ab363570, Zm00037ab194840, Zm00037ab272860, Zm00037ab423360

This is the pathway pyrimidine ribonucleotides interconversion

Identifier: PWY-5687
Synonyms: pyrimidine biosynthesis
Pathway class: Pyrimidine Nucleotide Biosynthesis
Linked pathways: UMP -> UMP biosynthesis I

Summary (from the reference record of this pathway):
General Background Pyrimidine and purine nucleotides represent fundamental compounds central to both primary metabolism and many aspects of secondary plant metabolism. Involved in many cellular processes, pyrimidines are considered of vital importance for growth, development and reproduction [PMID 16669783, 9576794]. The de novo biosynthesis of pyrimidine ribonucleotides gives rise to uridine-5'-phosphate (UMP) from which all other pyrimidines within the cell are derived. Further phosphotransfer and nucleotide modification reactions (illustrated in this pathway) convert the monophosphate to diphosphate and triphosphate nucleotides. UDP is of special importance as it serves as a glycosyl carrier in a plethora of reactions involved in many primary and secondary metabolism pathways. About This Pathway The pyrimidine nucleotide metabolism enclosing phosphotransfer and nucleotide modification routes appears to connect to a network of interacting metabolic pathways involved in growth and development which is not well understood [PMID 15561724]. The first enzyme of the pathway, uridylate kinase, catalyzes the phosphorylation of UMP to form UDP. The enzyme from plants catalyzes both the formation of UDP and CDP from their corresponding monophosphates, and was thus named UMP/CMP kinase [PMID 15604701]. The conserved glycine-rich sequence GGPG(S/A)GK, a hallmark for all eukaryotic monophosphokinases [PMID 17143579], has been found of significant importance for ATP binding and enzyme catalysis [PMID 1303803]. The next enzyme in the pathway, nucleoside diphosphate kinase (NDK), catalyzes a reaction in which the terminal phosphate of a nucleoside-triphosphate is transferred to a nucleoside-diphosphate - in this case, the transfer of a phosphate from ATP to UDP, forming UTP. The enzyme has a broad substrate specificity, and is involved in the biosynthesis of several nucleoside-triphosphates, including formation of CTP from CDP. In Arabidopsis thaliana the enzyme is encoded by a small gene family and has been demonstrated to mediate polar auxin transport in plants [PMID 15927941] and interact with other proteins conferring stress tolerance [PMID 12506203]. Interconversion between thymidine and cytidine nucleosides is made possible by the glutamine (or ammonia)-dependnet enzyme CTP synthetase.
